# Cell wall organisation > cutin and suberin

Organism: Fragaria vesca
Source: MapMan bin assignment (PLAZA 5.0)

Cell wall organisation > cutin and suberin > cuticular lipid formation (29):
- FvH4_7g08570
- FvH4_7g14440
- FvH4_4g00670
- FvH4_4g29701
- FvH4_7g17290
- FvH4_7g14480
- FvH4_4g10190
- FvH4_4g36980
- FvH4_5g01810
- FvH4_7g08560
- FvH4_3g24570
- FvH4_7g08590
- FvH4_7g05960
- FvH4_1g22160
- FvH4_3g38410
- FvH4_5g01800
- FvH4_6g11850
- FvH4_5g02700
- FvH4_3g24571
- FvH4_3g27250
- FvH4_6g33360
- FvH4_3g38270
- FvH4_7g31660
- FvH4_1g29800
- FvH4_7g32530
- FvH4_7g07480
- FvH4_2g19040
- FvH4_7g22870
- FvH4_3g24560

Cell wall organisation > cutin and suberin > alkyl-hydrocinnamate biosynthesis (2):
- FvH4_5g08760
- FvH4_6g53880

Cell wall organisation > cutin and suberin > biosynthesis regulation (5):
FvH4_1g03190 FvH4_2g29150 FvH4_4g23070 FvH4_5g32950 FvH4_6g29930

Cell wall organisation > cutin and suberin > export (3):
- FvH4_3g28460
- FvH4_3g28480
- FvH4_4g23670

Cell wall organisation > cutin and suberin > cutin polyester biosynthesis (7):
FvH4_2g19930, FvH4_2g19880, FvH4_6g01370, FvH4_6g01380, FvH4_7g30000, FvH4_5g10840, FvH4_6g01390

Identifier: 21.9
Parent bin: Cell wall organisation
Child terms with annotated genes: Cell wall organisation > cutin and suberin > cuticular lipid formation (29); Cell wall organisation > cutin and suberin > alkyl-hydrocinnamate biosynthesis (2); Cell wall organisation > cutin and suberin > biosynthesis regulation (5); Cell wall organisation > cutin and suberin > export (3); Cell wall organisation > cutin and suberin > cutin polyester biosynthesis (7)
